Gluconeogenesis in Methylomagnum ishizawai

Class: Carbohydrate biosynthesis. Proteins placed by automatic annotation (unreviewed entries).

Member: pyruvate, water dikinase (EC 2.7.9.2). Genes: SAMN02949497_3669 (A0A1Y6D0V2)
  pyruvate + ATP + H2O = phosphoenolpyruvate + AMP + phosphate + 2 H(+) [RHEA:11364]
Member: glucose-6-phosphate isomerase (EC 5.3.1.9). Genes: pgi (SAMN02949497_1116, A0A1Y6D093)
  alpha-D-glucose 6-phosphate = beta-D-fructose 6-phosphate [RHEA:11816]
Member: triose-phosphate isomerase (EC 5.3.1.1). Genes: tpiA (SAMN02949497_3307, A0A1Y6CZ22)
  D-glyceraldehyde 3-phosphate = dihydroxyacetone phosphate [RHEA:18585]
